Organism: Halosaccharopolyspora lacisalsi. Proteins placed by automatic annotation (unreviewed entries).

Member: 6-carboxytetrahydropterin synthase (EC 4.1.2.50). Genes: FHX42_001123 (A0A839DQK6)
  7,8-dihydroneopterin 3'-triphosphate + H2O = 6-carboxy-5,6,7,8-tetrahydropterin + triphosphate + acetaldehyde + 2 H(+) [RHEA:27966]
Member: 7-carboxy-7-deazaguanine synthase (EC 4.3.99.3). Genes: queE (FHX42_001122, A0A839DRU1)
  6-carboxy-5,6,7,8-tetrahydropterin + H(+) = 7-carboxy-7-carbaguanine + NH4(+) [RHEA:27974]

Pathway: 7-cyano-7-deazaguanine biosynthesis (purine metabolism) in Halosaccharopolyspora lacisalsi.
